L-isoleucine biosynthesis in Balnearium lithotrophicum

Class: Amino-acid biosynthesis. Proteins placed by automatic annotation (unreviewed entries).

Sub-pathway: 2-oxobutanoate from pyruvate
Step 1 of 3: (R)-citramalate synthase (EC 2.3.3.21). Genes: SAMN06269117_12811 (A0A521DY74)
  pyruvate + acetyl-CoA + H2O = (3R)-citramalate + CoA + H(+) [RHEA:19045]

Sub-pathway: L-isoleucine from 2-oxobutanoate
Step 1 of 4: acetolactate synthase (EC 2.2.1.6). Genes: SAMN06269117_10211 (A0A521AK84), SAMN06269117_10212 (A0A521AK91)
  2 pyruvate + H(+) = (2S)-2-acetolactate + CO2 [RHEA:25249]
Step 2 of 4: ketol-acid reductoisomerase (NADP(+)) (EC 1.1.1.86); ketol-acid reductoisomerase [NAD(P)(+)] (EC 1.1.1.383). Genes: ilvC (SAMN06269117_10213, A0A521AKP5)
  (2R)-2,3-dihydroxy-3-methylbutanoate + NADP(+) = (2S)-2-acetolactate + NADPH + H(+) [RHEA:22068]
  (2R,3R)-2,3-dihydroxy-3-methylpentanoate + NADP(+) = (S)-2-ethyl-2-hydroxy-3-oxobutanoate + NADPH + H(+) [RHEA:13493]
Step 3 of 4: dihydroxy-acid dehydratase (EC 4.2.1.9). Genes: ilvD (SAMN06269117_11224, A0A521CE85)
  (2R,3R)-2,3-dihydroxy-3-methylpentanoate = (S)-3-methyl-2-oxopentanoate + H2O [RHEA:27694]
  (2R)-2,3-dihydroxy-3-methylbutanoate = 3-methyl-2-oxobutanoate + H2O [RHEA:24809]
Step 4 of 4: branched-chain-amino-acid transaminase (EC 2.6.1.42). Genes: ilvE (SAMN06269117_10726, A0A521BRK1)
  L-valine + 2-oxoglutarate = 3-methyl-2-oxobutanoate + L-glutamate [RHEA:24813]
  L-leucine + 2-oxoglutarate = 4-methyl-2-oxopentanoate + L-glutamate [RHEA:18321]
  L-isoleucine + 2-oxoglutarate = (S)-3-methyl-2-oxopentanoate + L-glutamate [RHEA:24801]
